phaeogem Hapterophycus canaliculatus MALE: phospholipid remodeling (phosphatidylcholine, yeast)
Organism: Hapterophycus canaliculatus
3 reactions and 53 genes.

1. RXN-1641
   a phosphatidylcholine + a 1,2-diacyl-sn-glycerol => a triacyl-sn-glycerol + a 2-lysophosphatidylcholine  (cytosol)
   Genes: (H_canaliculatus_M_contigs3821_1_6) or (H_canaliculatus_M_contigs61110_1_1 and H_canaliculatus_M_contigs41371_1_1) or (H_canaliculatus_M_contigs58265_1_1) or (H_canaliculatus_M_contigs9880_1_1) or (H_canaliculatus_M_contigs13466_1_1) or (H_canaliculatus_M_contigs40693_1_1) or (H_canaliculatus_M_contigs52825_1_1)

2. phospholipase A2
   1,2-dipalmitoyl-sn-glycero-3-phosphocholine + H2O => 1-palmitoyl-sn-glycero-3-phosphocholine + palmitate + H+  (cytosol)
   Genes: (H_canaliculatus_M_contigs36228_1_1 and H_canaliculatus_M_contigs33846_1_1 and H_canaliculatus_M_contigs75252_1_1 and H_canaliculatus_M_contigs46319_1_1) or (H_canaliculatus_M_contigs6880_2_1) or (H_canaliculatus_M_contigs22038_1_1) or (H_canaliculatus_M_contigs41066_1_1) or (H_canaliculatus_M_contigs21865_1_1) or (H_canaliculatus_M_contigs52582_1_1 and H_canaliculatus_M_contigs27863_2_1) or (H_canaliculatus_M_contigs61730_1_1 and H_canaliculatus_M_contigs23143_1_2 and H_canaliculatus_M_contigs51645_1_1) or (H_canaliculatus_M_contigs6086_1_1) or (H_canaliculatus_M_contigs20786_1_1 and H_canaliculatus_M_contigs29792_1_1) or (H_canaliculatus_M_contigs28091_1_1 and H_canaliculatus_M_contigs22038_1_1) or (H_canaliculatus_M_contigs20786_1_1) or (H_canaliculatus_M_contigs33846_1_1 and H_canaliculatus_M_contigs36228_1_1 and H_canaliculatus_M_contigs75252_1_1) or (H_canaliculatus_M_contigs28091_1_1 and H_canaliculatus_M_contigs52830_1_1 and H_canaliculatus_M_contigs22038_1_1 and H_canaliculatus_M_contigs44246_1_1) or (H_canaliculatus_M_contigs6047_2_1 and H_canaliculatus_M_contigs6880_2_1) or (H_canaliculatus_M_contigs28091_1_1) or (H_canaliculatus_M_contigs6047_2_1) or (H_canaliculatus_M_contigs29316_3_1) or (H_canaliculatus_M_contigs40249_1_1 and H_canaliculatus_M_contigs51209_1_1) or (H_canaliculatus_M_contigs14389_1_1 and H_canaliculatus_M_contigs34626_1_1) or (H_canaliculatus_M_contigs61730_1_1) or (H_canaliculatus_M_contigs61730_1_1 and H_canaliculatus_M_contigs23143_1_2) or (H_canaliculatus_M_contigs46319_1_1) or (H_canaliculatus_M_contigs23143_1_2) or (H_canaliculatus_M_contigs33846_1_1) or (H_canaliculatus_M_contigs21865_1_1 and H_canaliculatus_M_contigs37610_1_1) or (H_canaliculatus_M_contigs15175_1_1) or (H_canaliculatus_M_contigs62548_1_1) or (H_canaliculatus_M_contigs44246_1_1) or (H_canaliculatus_M_contigs29792_1_1) or (H_canaliculatus_M_contigs46365_2_1) or (H_canaliculatus_M_contigs34626_1_1) or (H_canaliculatus_M_contigs1317_1_1) or (H_canaliculatus_M_contigs11335_1_1) or (H_canaliculatus_M_contigs51645_1_1) or (H_canaliculatus_M_contigs32939_1_2)

3. RXN-15066
   palmitoyl-CoA + 1-palmitoyl-sn-glycero-3-phosphocholine <=> 1,2-dipalmitoyl-sn-glycero-3-phosphocholine + CoA  (cytosol)
   Genes: (H_canaliculatus_M_contigs15492_1_1) or (H_canaliculatus_M_contigs45573_1_1) or (H_canaliculatus_M_contigs23290_1_1) or (H_canaliculatus_M_contigs22753_1_1 and H_canaliculatus_M_contigs23290_1_1) or (H_canaliculatus_M_contigs6113_1_1 and H_canaliculatus_M_contigs45573_1_1) or (H_canaliculatus_M_contigs25181_1_1) or (H_canaliculatus_M_contigs17537_1_1 and H_canaliculatus_M_contigs23024_1_1) or (H_canaliculatus_M_contigs22753_1_1) or (H_canaliculatus_M_contigs8599_2_1 and H_canaliculatus_M_contigs15492_1_1) or (H_canaliculatus_M_contigs17537_1_1) or (H_canaliculatus_M_contigs23024_1_1) or (H_canaliculatus_M_contigs2607_1_1) or (H_canaliculatus_M_contigs30108_2_1) or (H_canaliculatus_M_contigs275_1_1) or (H_canaliculatus_M_contigs6113_1_1) or (H_canaliculatus_M_contigs25181_1_1 and H_canaliculatus_M_contigs21171_1_1) or (H_canaliculatus_M_contigs8599_2_1)